One subsystem of EMBL GEMs Paraburkholderia kururiensis subsp thiooxydans NBRC 107107, a genome-scale metabolic model of Paraburkholderia kururiensis subsp thiooxydans NBRC 107107: 80 reactions and 68 genes.
The model file names no subsystems; reactions are grouped by the subsystem or pathway that their identifiers have in BiGG, VMH, KEGG or MetaCyc, so a group may be only a fragment of its pathway.

1. Adenylate kinase, EC 2.7.4.3
   AMP + ATP ⇌ 2 ADP  (cytosol)
   Genes: WP_042303298.1

2. Adentylate kinase (GTP), EC 2.7.4.4
   AMP + GTP ⇌ ADP + GDP  (cytosol)
   Genes: WP_042303298.1

3. Adenylate cyclase, EC 4.6.1.1
   ATP → CAMP + Diphosphate  (cytosol)
   Genes: WP_042302988.1

4. 3',5'-cyclic-nucleotide phosphodiesterase, EC 3.1.4.53
   CAMP + H2O → AMP + H+  (cytosol)
   Genes: WP_042299699.1 or WP_042301135.1 or WP_052382336.1 or WP_081884974.1

5. AMP nucleosidase, EC 3.2.2.4
   AMP + H2O → Adenine + Alpha-D-Ribose 5-phosphate  (cytosol)
   Genes: WP_042302834.1

6. Adenine deaminase, EC 3.5.4.2
   Adenine + H+ + H2O → Hypoxanthine + Ammonium  (cytosol)
   Genes: WP_042299455.1

7. Hypoxanthine dehydrogenase, EC 1.17.1.4
   H2O + Hypoxanthine + NAD+ → H+ + NADH + Xanthine  (cytosol)
   Genes: WP_042299282.1 or (WP_042299647.1 and WP_042299648.1)

8. Xanthine dehydrogenase, EC 1.17.1.4
   H2O + NAD+ + Xanthine → H+ + NADH + Urate  (cytosol)
   Genes: WP_042299282.1 or (WP_042299647.1 and WP_042299648.1)

9. Xanthine phosphoribosyltransferase, EC 2.4.2.8
   5-Phospho-alpha-D-ribose 1-diphosphate + Xanthine → Diphosphate + Xanthosine 5'-phosphate  (cytosol)
   Genes: ACYQ4Q_RS16450 [WP_017778043_1]

10. 5'-nucleotidase (XMP), EC 3.1.3.5
   H2O + Xanthosine 5'-phosphate → Phosphate + Xanthosine  (cytosol)
   Genes: surE [WP_017773755_1]

11. Hypoxanthine phosphoribosyltransferase (Hypoxanthine), EC 2.4.2.8
   Hypoxanthine + 5-Phospho-alpha-D-ribose 1-diphosphate → IMP + Diphosphate  (cytosol)
   Genes: ACYQ4Q_RS16450 [WP_017778043_1] or WP_042302538.1

12. 5'-nucleotidase (IMP), EC 3.1.3.5
   H2O + IMP → Inosine + Phosphate  (cytosol)
   Genes: surE [WP_017773755_1]

13. Inosine hydrolase, EC 3.2.2.8
   H2O + Inosine → Hypoxanthine + D-Ribose  (cytosol)

14. Purine-nucleoside phosphorylase (Deoxyinosine), EC 2.4.2.4
   Deoxyinosine + Phosphate ⇌ 2-Deoxy-D-ribose 1-phosphate + Hypoxanthine  (cytosol)

15. Adenine phosphoribosyltransferase, EC 2.4.2.8
   Adenine + 5-Phospho-alpha-D-ribose 1-diphosphate → AMP + Diphosphate  (cytosol)
   Genes: ACYQ4Q_RS02585 [WP_042299439_1]

16. Ap4A synthetase, EC 2.7.7
   2 ATP + H+ → P1,P4-Bis(5'-adenosyl) tetraphosphate + Diphosphate  (cytosol)
   Genes: WP_042301059.1

17. Ap4A hydrolase, EC 3.6.1.41
   P1,P4-Bis(5'-adenosyl) tetraphosphate + H2O → 2 ADP + 2 H+  (cytosol)
   Genes: WP_042301588.1 or WP_042302836.1

18. ATP amine hydrolysis (spontaneous), EC 3.5.4.18
   ATP + H+ + H2O → ITP + Ammonium  (cytosol)
   Genes: none (spontaneous)

19. Adentylate kinase (ITP)
   AMP + ITP ⇌ ADP + IDP  (cytosol)
   Genes: WP_042303298.1

20. Nucleoside-triphosphatase (ITP), EC 3.6.1.5
   H2O + ITP → H+ + IDP + Phosphate  (cytosol)
   Genes: WP_042299908.1

21. Nucleoside triphosphate pyrophosphorylase (itp), EC 3.6.1.8
   H2O + ITP → H+ + IMP + Diphosphate  (cytosol)
   Genes: WP_042299971.1

22. Cytosine deaminase, EC 3.5.4.1
   Cytosine + H+ + H2O → Ammonium + Uracil  (cytosol)
   Genes: WP_042301080.1 or WP_081884779.1

23. Pyrimidine oxygenase
   H+ + NADH + O2 + Uracil → NAD+ + Ureidoacrylate peracid  (cytosol)
   Genes: WP_042300326.1 and WP_081884872.1

24. Peroxyureidoacrylate hydrolase, EC 3.5.1.110
   H2O + Ureidoacrylate peracid → Carbamate + H+ + Peroxyaminoacrylate  (cytosol)

25. Carbamate deaminase, EC 4.2.1.104
   Carbamate + 2 H+ → CO2 + Ammonium  (cytosol)
   Genes: none (spontaneous)

26. Peroxyaminoacrylate reductase
   NADH + Peroxyaminoacrylate → 3-Aminoacrylate + H2O + NAD+  (cytosol)
   Genes: WP_042300277.1

27. 3-aminoacrylate hydrolase, EC 3.5.1.-
   3-Aminoacrylate + H+ + H2O → Malonate semialdehyde + Ammonium  (cytosol)
   Genes: WP_042300541.1 or WP_042303967.1 or WP_042304172.1

28. Uracil phosphoribosyltransferase, EC 2.4.2.9
   5-Phospho-alpha-D-ribose 1-diphosphate + Uracil → Diphosphate + UMP  (cytosol)
   Genes: WP_042301592.1 or WP_042301891.1

29. 5'-nucleotidase (UMP), EC 3.1.3.5
   H2O + UMP → Phosphate + Uridine  (cytosol)
   Genes: surE [WP_017773755_1]

30. UMP kinase, EC 2.7.4.4
   ATP + UMP ⇌ ADP + UDP  (cytosol)
   Genes: pyrH [WP_017778139_1] or WP_042299933.1

31. Cytidylate kinase (CMP), EC 2.7.4.25
   ATP + CMP ⇌ ADP + CDP  (cytosol)
   Genes: WP_042299933.1

32. Nucleoside-diphosphate kinase (ATP:CDP), EC 2.7.4.6
   ATP + CDP ⇌ ADP + CTP  (cytosol)
   Genes: ndk [WP_017778028_1] or WP_042303298.1

33. Nucleoside-triphosphatase (CTP), EC 3.6.1.5
   CTP + H2O → CDP + H+ + Phosphate  (cytosol)
   Genes: WP_042299908.1

34. Ribonucleoside-diphosphate reductase (CDP), EC 1.17.4.1
   CDP + Reduced thioredoxin → DCDP + H2O + Oxidized thioredoxin  (cytosol)
   Genes: trxA [WP_017773749_1] or WP_042302219.1 or (WP_042302533.1 and WP_042302581.1)

35. Cytidylate kinase (dCMP), EC 2.7.4.25
   ATP + DCMP ⇌ ADP + DCDP  (cytosol)
   Genes: WP_042299933.1

36. Nucleoside-diphosphate kinase (ATP:dCDP), EC 2.7.4.6
   ATP + DCDP ⇌ ADP + DCTP  (cytosol)
   Genes: ndk [WP_017778028_1] or WP_042303298.1

37. DCTP deaminase, EC 3.5.4.13
   DCTP + H+ + H2O → DUTP + Ammonium  (cytosol)
   Genes: WP_042301484.1

38. DUTP diphosphatase, EC 3.6.1.23
   DUTP + H2O → DUMP + H+ + Diphosphate  (cytosol)
   Genes: WP_042300160.1

39. 5'-nucleotidase (dUMP), EC 3.1.3.89
   DUMP + H2O → Deoxyuridine + Phosphate  (cytosol)
   Genes: surE [WP_017773755_1]

40. Deoxyuridine kinase (ATP:Deoxyuridine), EC 2.7.1.21
   ATP + Deoxyuridine → ADP + DUMP + H+  (cytosol)

41. Thymidylate synthase, EC 2.1.1.45
   DUMP + 5,10-Methylenetetrahydrofolate → 7,8-Dihydrofolate + DTMP  (cytosol)
   Genes: WP_042299895.1 or WP_042301136.1 or WP_081884937.1

42. DTMP kinase, EC 2.7.4.9
   ATP + DTMP ⇌ ADP + DTDP  (cytosol)
   Genes: WP_042298819.1

43. Nucleoside-diphosphate kinase (ATP:dTDP), EC 2.7.4.6
   ATP + DTDP ⇌ ADP + DTTP  (cytosol)
   Genes: ndk [WP_017778028_1] or WP_042303298.1

44. 5'-nucleotidase (dTMP), EC 3.1.3.89
   DTMP + H2O → Phosphate + Thymidine  (cytosol)
   Genes: surE [WP_017773755_1]

45. Thymidine kinase (ATP:thymidine), EC 2.7.1.21
   ATP + Thymidine → ADP + DTMP + H+  (cytosol)

46. Nucleoside-diphosphate kinase (ATP:dUDP), EC 2.7.4.6
   ATP + DUDP ⇌ ADP + DUTP  (cytosol)
   Genes: ndk [WP_017778028_1] or WP_042303298.1

47. Ribonucleoside-triphosphate reductase (CTP) (flavodoxin)
   CTP + Flavodoxin (reduced) - obsolete → DCTP + H2O + Flavodoxin (oxidized) - obsolete  (cytosol)

48. Diguanylate cyclase
   2 GTP → 2 Diphosphate + Cyclic diguanosine monophosphate  (cytosol)
   Genes: ACYQ4Q_RS20020 [WP_017774124_1] or WP_042299316.1 or WP_042299475.1 or WP_042299699.1 or WP_042300747.1 or WP_042300800.1 or WP_042301123.1 or WP_042301844.1 or WP_042302556.1 or WP_042302557.1 or WP_042302764.1 or WP_042302873.1 or WP_042302894.1 or WP_042302895.1 or WP_042303415.1 or WP_081884837.1 or WP_081885039.1

49. GTP amine hydrolysis (spontaneous)
   GTP + H+ + H2O → Ammonium + XTP  (cytosol)
   Genes: none (spontaneous)

50. Nucleoside triphosphate pyrophosphorylase (xtp), EC 3.6.1.66
   H2O + XTP → H+ + Diphosphate + Xanthosine 5'-phosphate  (cytosol)
   Genes: WP_042299971.1

51. Guanine deaminase, EC 3.5.4.3
   Guanine + H+ + H2O → Ammonium + Xanthine  (cytosol)
   Genes: WP_042299958.1

52. Guanine phosphoribosyltransferase, EC 2.4.2.8
   Guanine + 5-Phospho-alpha-D-ribose 1-diphosphate → GMP + Diphosphate  (cytosol)
   Genes: ACYQ4Q_RS16450 [WP_017778043_1] or WP_042302538.1

53. Guanylate kinase (GMP:ATP), EC 2.7.4.8
   ATP + GMP ⇌ ADP + GDP  (cytosol)
   Genes: WP_042299968.1

54. 5'-nucleotidase (GMP), EC 3.1.3.5
   GMP + H2O → Guanosine + Phosphate  (cytosol)
   Genes: surE [WP_017773755_1]

55. Linear diguanylate phosphodiesterase
   H2O + 5-Phosphoguanylyl(3->5)guanosine → 2 GMP + H+  (cytosol)

56. Nucleoside-diphosphate kinase (ATP:GDP), EC 2.7.4.6
   ATP + GDP ⇌ ADP + GTP  (cytosol)
   Genes: ndk [WP_017778028_1] or WP_042303298.1

57. Nucleoside-diphosphate kinase (ATP:UDP), EC 2.7.4.6
   ATP + UDP ⇌ ADP + UTP  (cytosol)
   Genes: ndk [WP_017778028_1] or WP_042303298.1

58. Nicotinate-nucleotide adenylyltransferase, EC 2.7.7.18
   ATP + H+ + Nicotinate D-ribonucleotide ⇌ Deamino-NAD+ + Diphosphate  (cytosol)
   Genes: WP_042301888.1

59. 5'-nucleotidase (dIMP)
   DIMP + H2O → Deoxyinosine + Phosphate  (cytosol)
   Genes: surE [WP_017773755_1]

60. 5'-nucleotidase (dCMP), EC 3.1.3.89
   DCMP + H2O → Deoxycytidine + Phosphate  (cytosol)
   Genes: surE [WP_017773755_1]

61. 5'-nucleotidase (CMP), EC 3.1.3.91
   CMP + H2O → Cytidine + Phosphate  (cytosol)
   Genes: surE [WP_017773755_1]

62. Cytidine kinase (GTP), EC 2.7.1.48
   Cytidine + GTP → CMP + GDP + H+  (cytosol)

63. 5'-nucleotidase (AMP), EC 3.1.3.5
   AMP + H2O → Adenosine + Phosphate  (cytosol)
   Genes: surE [WP_017773755_1]

64. Adenosine deaminase, EC 3.5.4.4
   Adenosine + H+ + H2O → Inosine + Ammonium  (cytosol)
   Genes: WP_042299957.1

65. Adenosine kinase, EC 2.7.1.74
   Adenosine + ATP → ADP + AMP + H+  (cytosol)
   Genes: WP_042302530.1 or WP_042303298.1

66. Nucleoside-triphosphatase (GTP), EC 3.6.5.6
   GTP + H2O → GDP + H+ + Phosphate  (cytosol)
   Genes: WP_042299908.1

67. Nucleoside triphosphate pyrophosphorylase (gtp), EC 3.6.1.8
   GTP + H2O → GMP + H+ + Diphosphate  (cytosol)
   Genes: WP_042302550.1

68. Ribonucleoside-diphosphate reductase (ADP), EC 1.17.4.1
   ADP + Reduced thioredoxin → DADP + H2O + Oxidized thioredoxin  (cytosol)
   Genes: trxA [WP_017773749_1] or WP_042302219.1 or (WP_042302533.1 and WP_042302581.1)

69. Deoxyadenylate kinase, EC 2.7.4.3
   ATP + DAMP ⇌ ADP + DADP  (cytosol)
   Genes: WP_042302011.1 or WP_042303298.1

70. Nucleoside-diphosphate kinase (ATP:dADP), EC 2.7.4.6
   ATP + DADP ⇌ ADP + DATP  (cytosol)
   Genes: ndk [WP_017778028_1] or WP_042303298.1

71. Nucleoside triphosphate pyrophosphorylase (datp), EC 3.6.1.19
   DATP + H2O → DAMP + H+ + Diphosphate  (cytosol)
   Genes: WP_042299467.1

72. 5'-nucleotidase (dAMP), EC 3.1.3.89
   DAMP + H2O → Deoxyadenosine + Phosphate  (cytosol)
   Genes: surE [WP_017773755_1]

73. Deoxyadenosine deaminase, EC 3.5.4.4
   Deoxyadenosine + H+ + H2O → Deoxyinosine + Ammonium  (cytosol)
   Genes: WP_042299957.1

74. Ribonucleoside-diphosphate reductase (GDP), EC 1.17.4.1
   GDP + Reduced thioredoxin → DGDP + H2O + Oxidized thioredoxin  (cytosol)
   Genes: trxA [WP_017773749_1] or WP_042302219.1 or (WP_042302533.1 and WP_042302581.1)

75. Deoxyguanylate kinase (dGMP:ATP), EC 2.7.4.8
   ATP + DGMP ⇌ ADP + DGDP  (cytosol)
   Genes: WP_042299968.1

76. Nucleoside-diphosphate kinase (ATP:dGDP), EC 2.7.4.6
   ATP + DGDP ⇌ ADP + DGTP  (cytosol)
   Genes: ndk [WP_017778028_1] or WP_042303298.1

77. Nucleoside triphosphate pyrophosphorylase (dgtp), EC 3.6.1.19
   DGTP + H2O → DGMP + H+ + Diphosphate  (cytosol)
   Genes: WP_042302550.1

78. 5'-nucleotidase (dGMP), EC 3.1.3.89
   DGMP + H2O → Deoxyguanosine + Phosphate  (cytosol)
   Genes: surE [WP_017773755_1]

79. Nucleoside triphosphate tripolyhydrolase, EC 3.1.5.1
   DGTP + H2O → Deoxyguanosine + Inorganic triphosphate  (cytosol)
   Genes: WP_042302607.1

80. Ribonucleoside-diphosphate reductase (UDP), EC 1.17.4.1
   Reduced thioredoxin + UDP → DUDP + H2O + Oxidized thioredoxin  (cytosol)
   Genes: trxA [WP_017773749_1] or WP_042302219.1 or (WP_042302533.1 and WP_042302581.1)

Subsystem: Nucleotide Salvage Pathway